A KEGG organism pathway
Organism: Pedobacter roseus (Prokaryotes > Bacteria > Bacteroidota > Pedobacter)
Genes are placed on KEGG's reference pathway by orthology. The organism may not use every step.

Reaction sequence 1
Step 1: Propanoyl-CoA => (S)-Methylmalonyl-CoA. ATP + Propanoyl-CoA + HCO3- <=> ADP + Orthophosphate + (S)-Methylmalonyl-CoA (R01859, EC 6.4.1.3). Catalysed by propionyl-CoA carboxylase beta subunit: H9L23_17955.
Step 2: (S)-Methylmalonyl-CoA <=> (R)-Methylmalonyl-CoA. (R)-Methylmalonyl-CoA <=> (S)-Methylmalonyl-CoA (R02765, EC 5.1.99.1). Catalysed by methylmalonyl-CoA/ethylmalonyl-CoA epimerase: mce (H9L23_13035).
Step 3: (R)-Methylmalonyl-CoA <=> Succinyl-CoA (R00833, EC 5.4.99.2). Catalysed by methylmalonyl-CoA mutase, N-terminal domain: H9L23_00045; methylmalonyl-CoA mutase, C-terminal domain: H9L23_21065.

Further reactions
- Propanoyl-CoA <=> Propionyladenylate. Propionyladenylate + CoA <=> AMP + Propanoyl-CoA (R00926, EC 6.2.1.1). Catalysed by acetyl-CoA synthetase: acs (H9L23_17640).
- Propionyladenylate <=> Propanoate. ATP + Propanoate <=> Diphosphate + Propionyladenylate (R01354, EC 6.2.1.1). Catalysed by acetyl-CoA synthetase: acs.
- Propanoyl phosphate <=> Propanoyl-CoA. Propanoyl-CoA + Orthophosphate <=> Propanoyl phosphate + CoA (R00921, EC 2.3.1.8). Catalysed by phosphate acetyltransferase: pta (H9L23_11615).
- Thiamin diphosphate + 2-Oxobutanoate => 2-(alpha-Hydroxypropyl)thiamine diphosphate. 2-Oxobutanoate + Thiamin diphosphate <=> 2-(alpha-Hydroxypropyl)thiamine diphosphate + CO2 (R10996, EC 1.2.4.4). Catalysed by 2-oxoisovalerate dehydrogenase E1 component: H9L23_19640.
- 2-(alpha-Hydroxypropyl)thiamine diphosphate + Enzyme N6-(lipoyl)lysine <=> Enzyme N6-(S-propyldihydrolipoyl)lysine + Thiamin diphosphate (R10997, EC 1.2.4.4). Catalysed by 2-oxoisovalerate dehydrogenase E1 component: H9L23_19640.
- Enzyme N6-(dihydrolipoyl)lysine => Enzyme N6-(lipoyl)lysine. Enzyme N6-(dihydrolipoyl)lysine + NAD+ <=> Enzyme N6-(lipoyl)lysine + NADH + H+ (R07618, EC 1.8.1.4). Catalysed by dihydrolipoyl dehydrogenase: lpdA (H9L23_25175), lpdA (H9L23_06125).
- Propanoate <=> Propanoyl phosphate. ATP + Propanoate <=> ADP + Propanoyl phosphate (R01353, EC 2.7.2.1). Catalysed by acetate kinase: H9L23_11620.
- Acetyl-CoA => Malonyl-CoA. ATP + Acetyl-CoA + HCO3- <=> ADP + Orthophosphate + Malonyl-CoA (R00742, EC 6.4.1.2). Catalysed by acetyl-CoA carboxylase, biotin carboxylase subunit: accC (H9L23_19610), accC (H9L23_03135); acetyl-CoA carboxylase carboxyl transferase subunit alpha: H9L23_25700; acetyl-CoA carboxylase carboxyl transferase subunit beta: H9L23_14340; acetyl-CoA carboxylase biotin carboxyl carrier protein: accB (H9L23_19605).
- Succinate <=> Succinyl-CoA. ATP + Succinate + CoA <=> ADP + Orthophosphate + Succinyl-CoA (R00405, EC 6.2.1.5). Catalysed by succinyl-CoA synthetase alpha subunit: sucD (H9L23_16815); succinyl-CoA synthetase beta subunit: sucC (H9L23_05225).

This pathway is Propanoate metabolism - Pedobacter roseus.
KEGG pathway proe00640
Class: Metabolism > Carbohydrate metabolism
